A KEGG organism pathway
Organism: Stenotrophomonas maltophilia K279a (Prokaryotes > Bacteria > other Gammaproteobacteria > Stenotrophomonas)
The steps and any description are KEGG's general ones. This genome's genes are matched to them by orthology.

Reactions:
* L-Tyrosine <=> 3-(4-Hydroxyphenyl)pyruvate. L-Tyrosine + 2-Oxoglutarate <=> 3-(4-Hydroxyphenyl)pyruvate + L-Glutamate (R00734, EC 2.6.1.57, 2.6.1.9). Catalysed by histidinol-phosphate aminotransferase: hisC (Smlt2164), Smlt3143; aromatic-amino-acid transaminase: aspC (Smlt0048).
* Prephenate => 3-(4-Hydroxyphenyl)pyruvate. Prephenate + NAD+ <=> 3-(4-Hydroxyphenyl)pyruvate + CO2 + NADH + H+ (R01728, EC 1.3.1.12). Catalysed by prephenate dehydrogenase: Smlt1998.

Compounds on the reference map, across all species:
L-Tyrosine; L-Proline; Prephenate; 3-(4-Hydroxyphenyl)pyruvate; Coumermycin A1; Novobiocin; Clorobiocin; 3-Dimethylallyl-4-hydroxyphenylpyruvate; 3-Dimethylallyl-4-hydroxymandelic acid; 3-Dimethylallyl-4-hydroxybenzoate; 3-Dimethylallyl-4-hydroxybenzaldehyde; 3-Dimethylallyl-beta-hydroxy-L-tyrosyl-[pcp]; L-Tyrosyl-[pcp]; beta-Hydroxy-L-tyrosyl-[pcp]; beta-Keto-L-tyrosyl-[pcp]; 2-Hydroxy-beta-keto-L-tyrosyl-[pcp]; 3-Amino-4,7-dihydroxycoumarin; 3-Amino-4,7-dihydroxy-8-chlorocoumarin; L-Prolyl-[pcp]; Chlorobiocic acid; Novclobiocin 105; Novclobiocin 104; Novobiocic acid; Demethyldecarbamoylnovobiocin; Decarbamoylnovobiocin; 3-Methylpyrrole-2,4-dicarboxylic acid; Coumermic acid; Coumermycin D; dTDP-5-dimethyl-L-lyxose; Pyrrole-2-carbonyl-[pcp]; 8-Demethylnovobiocic acid; 5-[[(4,7-Dihydroxy-2-oxo-2H-1-benzopyran-3-yl)amino]carbonyl]-4-methyl-1H-pyrrole-3-carboxylate

This pathway is Novobiocin biosynthesis - Stenotrophomonas maltophilia K279a.
KEGG pathway sml00401
Class: Metabolism > Biosynthesis of other secondary metabolites

Related pathways:
* Arginine and proline metabolism; Phenylalanine, tyrosine and tryptophan biosynthesis; Polyketide sugar unit biosynthesis
